Hydrogen sulfide biosynthesis in Candidatus Sodalis pierantonii str. SOPE

Class: Sulfur metabolism. Proteins placed by automatic annotation (unreviewed entries).

Sub-pathway: sulfite from sulfate
Step 1 of 3: sulfate adenylyltransferase (EC 2.7.7.4). Genes: cysD (SOPEG_1020, W0HLJ9), cysN (SOPEG_1021, W0HMQ3)
  sulfate + ATP + H(+) = adenosine 5'-phosphosulfate + diphosphate [RHEA:18133]
Step 2 of 3: adenylyl-sulfate kinase (EC 2.7.1.25). Genes: cysC (SOPEG_1022, W0HI29)
  adenosine 5'-phosphosulfate + ATP = 3'-phosphoadenylyl sulfate + ADP + H(+) [RHEA:24152]
Step 3 of 3: phosphoadenylyl-sulfate reductase (thioredoxin) (EC 1.8.4.8). Genes: cysH (SOPEG_1017, W0HI26)
  [thioredoxin]-disulfide + sulfite + adenosine 3',5'-bisphosphate + 2 H(+) = [thioredoxin]-dithiol + 3'-phosphoadenylyl sulfate [RHEA:11724]

Sub-pathway: hydrogen sulfide from sulfite (NADPH route)
Step 1 of 1: assimilatory sulfite reductase (NADPH) (EC 1.8.1.2). Genes: cysJ (SOPEG_1015, W0HLJ3), cysI (SOPEG_1016, W0HMP8)
  hydrogen sulfide + 3 NADP(+) + 3 H2O = sulfite + 3 NADPH + 4 H(+) [RHEA:13801]
